# Mismatch repair - Rickettsia slovaca D-CWPP
KEGG pathway rsw03430
Organism: Rickettsia slovaca D-CWPP (Prokaryotes > Bacteria > Alphaproteobacteria > Rickettsia)
Genes are placed on KEGG's reference pathway by orthology. The organism may not use every step.
Class: Genetic Information Processing > Replication and repair

DNA mismatch repair (MMR) is a highly conserved biological pathway that plays a key role in maintaining genomic stability. MMR corrects DNA mismatches generated during DNA replication, thereby preventing mutations from becoming permanent in dividing cells. MMR also suppresses homologous recombination and was recently shown to play a role in DNA damage signaling. Defects in MMR are associated with genome-wide instability, predisposition to certain types of cancer including HNPCC, resistance to certain chemotherapeutic agents, and abnormalities in meiosis and sterility in mammalian systems. The Escherichia coli MMR pathway has been extensively studied and is well characterized. In E. coli, the mismatch-activated MutS-MutL-ATP complex licenses MutH to incise the nearest unmethylated GATC sequence. UvrD and an exonuclease generate a gap. This gap is filled by pol III and DNA ligase. The GATC sites are then methylated by Dam. Several human MMR proteins have been identified based on their homology to E. coli MMR proteins. These include human homologs of MutS and MutL. Although E. coli MutS and MutL proteins are homodimers, human MutS and MutL homologs are heterodimers. The role of hemimethylated dGATC sites as a signal for strand discrimination is not conserved from E. coli to human. Human MMR is presumed to be nick-directed in vivo, and is thought to discriminate daughter and template strands using a strand-specific nick.

## Genes
- MC3_02300: DNA mismatch repair protein MutS [K03555]
- mutL (MC3_07565): DNA mismatch repair protein [K03572]
- MC3_03515: DNA helicase II [K03657; EC 5.6.2.4]
- xseA (MC3_05715): exodeoxyribonuclease VII large subunit [K03601; EC 3.1.11.6]
- MC3_02710: exodeoxyribonuclease VII small subunit [K03602; EC 3.1.11.6]
- MC3_03920: single-stranded-DNA-specific exonuclease RecJ [K07462; EC 3.1.-.-]
- MC3_07190: single-stranded DNA-binding protein [K03111]
- dnaE (MC3_06720): DNA polymerase III subunit alpha [K02337; EC 2.7.7.7]
- MC3_03280: DNA polymerase III subunit beta [K02338; EC 2.7.7.7]
- MC3_07390: DNA polymerase III subunits gamma and tau [K02343; EC 2.7.7.7]
- holA (MC3_01385): DNA polymerase III subunit delta [K02340; EC 2.7.7.7]
- MC3_01230: DNA polymerase III subunit delta' [K02341; EC 2.7.7.7]
- MC3_06250: DNA polymerase III subunit epsilon [K02342; EC 2.7.7.7]
- MC3_07475: DNA polymerase III subunit chi [K02339; EC 2.7.7.7]
- ligA (MC3_06170): NAD-dependent DNA ligase LigA [K01972; EC 6.5.1.2]
- MC3_04315: DNA adenine methyltransferase (MboA) [K06223; EC 2.1.1.72]
